XMP biosynthesis via salvage pathway in Ancylobacter pratisalsi

Class: Purine metabolism. Proteins placed by automatic annotation (unreviewed entries).

Sub-pathway: XMP from xanthine
Step 1 of 1: xanthine phosphoribosyltransferase (EC 2.4.2.22); hypoxanthine phosphoribosyltransferase (EC 2.4.2.8). Genes: gpt (G3A50_18925, A0A6P1YRN5)
  XMP + diphosphate = xanthine + 5-phospho-alpha-D-ribose 1-diphosphate [RHEA:10800]
  IMP + diphosphate = hypoxanthine + 5-phospho-alpha-D-ribose 1-diphosphate [RHEA:17973]
  GMP + diphosphate = guanine + 5-phospho-alpha-D-ribose 1-diphosphate [RHEA:25424]
